FAD biosynthesis in Nitratireductor indicus C115

Class: Cofactor biosynthesis. Proteins placed by automatic annotation (unreviewed entries).

Sub-pathway: FAD from FMN
Step 1 of 1: FAD synthase (EC 2.7.7.2). Genes: NA8A_07504 (K2NZ64)
  FMN + ATP + H(+) = FAD + diphosphate [RHEA:17237]
Step 1 of 1: FAD synthase (EC 2.7.7.2); riboflavin kinase (EC 2.7.1.26). Genes: NA8A_16973 (K2P1H1)
  FMN + ATP + H(+) = FAD + diphosphate [RHEA:17237]
  riboflavin + ATP = FMN + ADP + H(+) [RHEA:14357]
